Arginine biosynthesis in Gelria Kuro-4

Genome GCF_019668485.1 (Clostridia); 11 of 12 orthologous groups present.

- ArgA, N-acetylglutamate synthase (COG1246; EC 2.3.1.1): K5554_RS12870 (WP_221038855.1, 156 aa)
  L-glutamate + acetyl-CoA = N-acetyl-L-glutamate + CoA + H(+)
- ArgB, N-acetylglutamate kinase (COG0548; EC 2.7.2.8): K5554_RS11800 (WP_221038660.1, 277 aa)
  N-acetyl-L-glutamate + ATP = N-acetyl-L-glutamyl 5-phosphate + ADP
- ArgC, N-acetyl-gamma-glutamylphosphate reductase (COG0002; EC 1.2.1.38): K5554_RS11805 (WP_221038661.1, 343 aa)
  N-acetyl-L-glutamate 5-semialdehyde + phosphate + NADP(+) = N-acetyl-L-glutamyl 5-phosphate + NADPH + H(+)
- ArgD, Acetylornithine aminotransferase (COG0160; EC 2.6.1.11): K5554_RS03405 (WP_221039743.1, 449 aa), K5554_RS04755 (WP_221039994.1, 426 aa)
  N(2)-acetyl-L-ornithine + 2-oxoglutarate = N-acetyl-L-glutamate 5-semialdehyde + L-glutamate
- ArgD, Acetylornithine aminotransferase (COG4992; EC 2.6.1.11;EC 2.6.1.17): K5554_RS01840 (WP_255565461.1, 462 aa), K5554_RS11795 (WP_221038659.1, 405 aa)
  N(2)-acetyl-L-ornithine + 2-oxoglutarate = N-acetyl-L-glutamate 5-semialdehyde + L-glutamate; N-succinyl-(2S,6S)-2,6-diaminopimelate + 2-oxoglutarate = (S)-2-succinylamino-6-oxoheptanedioate + L-glutamate
- ArgE, Acetylornithine deacetylase (COG0624; EC 3.5.1.16): K5554_RS01510 (WP_221039416.1, 432 aa), K5554_RS01785 (WP_221039464.1, 461 aa), K5554_RS03105 (WP_221039688.1, 425 aa), K5554_RS04230 (WP_221039897.1, 418 aa), K5554_RS06270 (WP_221040284.1, 413 aa), K5554_RS08240 (WP_221038035.1, 396 aa), K5554_RS09730 (WP_255565614.1, 300 aa), K5554_RS10265 (WP_221038385.1, 445 aa), K5554_RS11790 (WP_221038658.1, 362 aa), K5554_RS12380 (WP_221038767.1, 409 aa), K5554_RS14195 (WP_221039106.1, 557 aa)
  N(2)-acetyl-L-ornithine + H2O = L-ornithine + acetate
- CarA, Carbamoylphosphate synthase small subunit (COG0505; EC 6.3.5.5): K5554_RS05740 (WP_221040183.1, 353 aa), K5554_RS09780 (WP_221038302.1, 363 aa)
  hydrogencarbonate + L-glutamine + 2 ATP + H2O = carbamoyl phosphate + L-glutamate + 2 ADP + phosphate + 2 H(+)
- CarB, Carbamoylphosphate synthase large subunit (COG0458; EC 6.3.5.5): K5554_RS05745 (WP_221040184.1, 1067 aa), K5554_RS09785 (WP_221038303.1, 1076 aa)
  hydrogencarbonate + L-glutamine + 2 ATP + H2O = carbamoyl phosphate + L-glutamate + 2 ADP + phosphate + 2 H(+)
- ArgF, Ornithine carbamoyltransferase (COG0078; EC 2.1.3.3): K5554_RS04730 (WP_221039989.1, 312 aa), K5554_RS05750 (WP_221040185.1, 310 aa)
  carbamoyl phosphate + L-ornithine = L-citrulline + phosphate + H(+)
- ArgG, Argininosuccinate synthase (COG0137; EC 6.3.4.5): K5554_RS05760 (WP_221040187.1, 405 aa)
  L-citrulline + L-aspartate + ATP = 2-(N(omega)-L-arginino)succinate + AMP + diphosphate + H(+)
- ArgH, Argininosuccinate lyase (COG0165; EC 4.3.2.1): K5554_RS05765 (WP_221040188.1, 463 aa)
  2-(N(omega)-L-arginino)succinate = fumarate + L-arginine
Not found in this genome: ArgJ (COG1364)
